Tyrosine, Tryptophan, and Phenylalanine Metabolism in Acholeplasma hippikon ATCC 29725
Subsystem of EMBL GEMs Acholeplasma hippikon ATCC 29725, a genome-scale metabolic model of Acholeplasma hippikon ATCC 29725. It holds 13 reactions and 11 genes.
The model file names no subsystems; reactions are grouped by the subsystem or pathway that their identifiers have in BiGG, VMH, KEGG or MetaCyc, so a group may be only a fragment of its pathway.

- D-Erythrose 4-phosphate + H2O + Phosphoenolpyruvate → 2-Dehydro-3-deoxy-D-arabino-heptonate 7-phosphate + Phosphate in the cytosol. 3-deoxy-D-arabino-heptulosonate 7-phosphate synthetase (EC 2.5.1.54), encoded by WP_035368517.1.
- 2-Dehydro-3-deoxy-D-arabino-heptonate 7-phosphate → 3-Dehydroquinate + Phosphate in the cytosol. 3-dehydroquinate synthase (EC 4.2.3.4), encoded by WP_035368514.1 or WP_035369328.1.
- 3-Dehydroquinate → 3-Dehydroshikimate + H2O in the cytosol. 3-dehydroquinate dehydratase, irreversible (EC 4.2.1.10), encoded by WP_035369331.1.
- 3-Dehydroshikimate + H+ + NADPH ⇌ NADP+ + Shikimate in the cytosol. Shikimate dehydrogenase (EC 1.1.1.282), encoded by WP_035368511.1.
- ATP + Shikimate → ADP + H+ + Shikimate 5-phosphate in the cytosol. Shikimate kinase (EC 2.7.1.71), encoded by WP_035369328.1.
- Phosphoenolpyruvate + Shikimate 5-phosphate ⇌ 5-O-(1-Carboxyvinyl)-3-phosphoshikimate + Phosphate in the cytosol. 3-phosphoshikimate 1-carboxyvinyltransferase (EC 2.5.1.19), encoded by WP_035368513.1.
- 5-O-(1-Carboxyvinyl)-3-phosphoshikimate → Chorismate + Phosphate in the cytosol. Chorismate synthase (EC 4.2.3.5), encoded by WP_035368509.1.
- Chorismate → Prephenate in the cytosol. Chorismate mutase (EC 5.4.99.5), encoded by WP_035368517.1 or WP_084145090.1.
- NAD+ + Prephenate → 3-(4-Hydroxyphenyl)pyruvate + CO2 + NADH in the cytosol. Prephenate dehydrogenase (EC 1.3.1.12), encoded by WP_035368515.1.
- 2-Oxoglutarate + L-Tyrosine ⇌ 3-(4-Hydroxyphenyl)pyruvate + L-Glutamate in the cytosol. Tyrosine transaminase (EC 2.6.1.1, 2.6.1.5, 2.6.1.57), encoded by WP_035369895.1.
- 2-Oxoglutarate + L-Phenylalanine ⇌ L-Glutamate + Phenylpyruvate in the cytosol. Phenylalanine transaminase (EC 2.6.1.9), encoded by WP_035369895.1.
- H+ + Prephenate → CO2 + H2O + Phenylpyruvate in the cytosol. Prephenate dehydratase (EC 4.2.1.91), encoded by WP_035369727.1 or WP_084145090.1.
- CoA + Indolepyruvate + Ferredoxin (oxidized form 4:2) ⇌ CO2 + H+ + Ferredoxin (reduced form 4:2) + S-2-(indol-3-yl)acetyl-CoA in the cytosol. Indolepyruvate ferredoxin oxidoreductase, no gene assigned.

Genes: WP_035368517.1, WP_084145090.1, WP_035368509.1, WP_035368514.1, WP_035369328.1, WP_035369331.1, WP_035369895.1, WP_035368515.1, WP_035369727.1, WP_035368513.1, WP_035368511.1